Multi-process regulation > TOR (Target Of Rapamycin) signalling > TOR kinase substrates > TOR-dependent regulatory protein (TAP46) of protein phosphatase complex
Lotus japonicus, MapMan bin assignment (MapMan store resource 543)

Identifier: 27.10.2.3
Parent bin: Multi-process regulation > TOR (Target Of Rapamycin) signalling > TOR kinase substrates

Genes assigned to this bin (2):
- lotjagi1g1v0244700_lc
- lotjagi4g1v0073200
